# Fga
Organism: Mus musculus (translated from human by orthology)
Evidence: text mining, prediction, high-throughput screens or automatic expansion of pathway diagrams; not curated as such by hand
Identifier: E9PV24
Protein name: Fibrinogen alpha chain

Text-mined or predicted regulation:
- Csnk1e acts on Fga [NetworKIN; PMID 17570479]
- Prkacb (cAMP-dependent protein kinase catalytic subunit beta) acts on Fga [NetworKIN; PMID 17570479]
- Prkg1 (cGMP-dependent protein kinase 1) acts on Fga [NetworKIN; PMID 17570479]
- Transcription factors without a cited paper, each regulates transcription of Fga: Ep300 [ENCODE-distal, ENCODE-proximal]; Foxa1 [ARACNe-GTEx, ENCODE-proximal, PAZAR, DoRothEA confidence D]; Foxa2, Tcf4 [ENCODE-proximal]; Hhex, Mbd4, Mybl2 [ReMap, DoRothEA confidence D]; Hnf4a [ARACNe-GTEx, JASPAR, PAZAR, DoRothEA confidence B]; Usf1, Usf2 [RegNetwork, TRED, DoRothEA confidence D]; Yy1 [ENCODE-distal]
- Phosphorylation at Ser578 by Prkg1 [KEA; PMID 17570479]